One subsystem of EMBL GEMs Idiomarina loihiensis L2TR, a genome-scale metabolic model of Idiomarina loihiensis L2TR: 17 reactions and 12 genes.
The model file names no subsystems; reactions are grouped by the subsystem or pathway that their identifiers have in BiGG, VMH, KEGG or MetaCyc, so a group may be only a fragment of its pathway.

reaction | equation | compartment | EC | gene rule | PMID
Homoserine O trans acetylase | Acetyl-CoA + L-Homoserine ⇌ Coenzyme A + O Acetyl L homoserine | cytosol | 2.3.1.31 | IL_RS10345 [WP_011235241_1] or IL_RS11075 [WP_011235385_1] | -
O acetylhomoserine  thiol  lyase | Hydrogen sulfide + O Acetyl L homoserine → Acetate + H+ + L-Homocysteine | cytosol | 2.5.1.49 | IL_RS01110 [WP_011233482_1] or IL_RS10350 [WP_011235242_1] | -
Adenosylhomocysteinase | S-Adenosyl-L-homocysteine + H2O ⇌ Adenosine + L-Homocysteine | cytosol | 3.3.1.1 | ahcY [WP_011233746_1] | -
Cystathionine beta synthase | L-Homocysteine + L-Serine → L-Cystathionine + H2O | cytosol | 4.2.1.22 | IL_RS01105 [WP_011233481_1] | -
Cystathionine g lyase | L-Cystathionine + H2O → 2-Oxobutanoate + L-Cysteine + Ammonium | cytosol | 4.4.1.1 | IL_RS01110 [WP_011233482_1] | -
Metb1 | L-Cysteine + O Acetyl L homoserine → Acetate + L-Cystathionine + H+ | cytosol | 2.5.1.48 | IL_RS01110 [WP_011233482_1] | -
O-succinylhomoserine lyase (L-cysteine) | L-Cysteine + O-Succinyl-L-homoserine → L-Cystathionine + H+ + Succinate | cytosol | 2.5.1.48 | IL_RS01110 [WP_011233482_1] | -
Homoserine O-succinyltransferase | L-Homoserine + Succinyl-CoA → Coenzyme A + O-Succinyl-L-homoserine | cytosol | 2.3.1.46 | - | -
O-succinylhomoserine lyase (H2S) | Hydrogen sulfide + O-Succinyl-L-homoserine → H+ + L-Homocysteine + Succinate | cytosol | 2.5.1.48 | IL_RS01110 [WP_011233482_1] | -
O succinylhomoserine lyase  elimination   reversible | H2O + O-Succinyl-L-homoserine → 2-Oxobutanoate + H+ + Ammonium + Succinate | cytosol | 4.2.99.9 | IL_RS01110 [WP_011233482_1] | -
Cytosine 5 methyltransferase | S-Adenosyl-L-methionine + Cytosine ⇌ S-Adenosyl-L-homocysteine + H+ + 5-Methylcytosine | cytosol | 2.1.1.37 | - | -
Methionine adenosyltransferase | ATP + H2O + L-Methionine → S-Adenosyl-L-methionine + Phosphate + Diphosphate | cytosol | 2.5.1.6 | metK [WP_011235442_1] | -
Methionine g lyase | H2O + L-Methionine → 2-Oxobutanoate + Ammonium + Methanethiol | cytosol | 4.4.1.11 | IL_RS03695 [WP_011233978_1] | -
Methionine oxidation (spontaneous) | Hydrogen peroxide + L-Methionine → H2O + L-Methionine Sulfoxide | cytosol | - | none (spontaneous) | -
L-methionine-S-oxide reductase | L-Methionine Sulfoxide + Reduced thioredoxin → H2O + L-Methionine + Oxidized thioredoxin | cytosol | 1.8.4.14 | msrB [WP_011234768_1] or msrA [WP_011235267_1] or (trxC [WP_011233329_1] and msrA [WP_011235267_1]) or (msrA [WP_011235267_1] and trxA [WP_011235588_1]) | -
Methionine oxidation 2 (spontaneous) | Hydrogen peroxide + L-Methionine → H2O + L-methionine-R-sulfoxide | cytosol | - | none (spontaneous) | -
L-methionine-R-sulfoxide reductase | L-methionine-R-sulfoxide + Reduced thioredoxin → H2O + L-Methionine + Oxidized thioredoxin | cytosol | 1.8.4.14 | msrB [WP_011234510_1] or msrB [WP_011234768_1] or (trxC [WP_011233329_1] and msrB [WP_011234510_1]) or (msrB [WP_011234510_1] and trxA [WP_011235588_1]) | -

Subsystem: Methionine Metabolism